Wnt signaling in kidney disease
Rattus norvegicus pathway, WikiPathways WP4150
This pathway was inferred from Mus musculus pathway WP3857 (rev 90797)] with a 100.0% conversion rate.
Classified as: Wnt signaling, the planar cell polarity pathway; signaling pathway; kidney disease; Wnt signaling pathway; disease pathway

This pathway is modeled after Figure 5 of the article "Glomerulocystic kidney disease" (Bissler, et al. 2010). The gene product Wnt signals two different paths titled canonical and non-canonical. The non-canonical path is mediated by the membrane bound protein Disheveled (Dvl) which then controls the planar cell Polarity. The canonical path on the other hand is mediated by the cytoplasmic protein Disheveled (Dvl) and then is effected through b-catenin transcription. The complex of Nphp2 and Nphp3 seem to help facilitate the process by controlling the Wnt signaling.  Bergmann, et al. (2008) showed that Nphp3 deficiency in Xenopus resulted to planar cell polarity defects.

Proteins on this pathway have targeted assays available via the CPTAC Assay Portal.

Steps of the pathway:
- (Wnt1, Wnt10a, Wnt10b, Wnt7a, Wnt16, Wnt6, Wnt5a, Wnt2b, Wnt11, Wnt4, Wnt3a, Wnt5b, Wnt9b, Wnt2, Wnt3, Wnt7b) -> (Fzd1, Fzd8, Fzd4, Fzd2, Fzd7, Fzd9, Fzd5, Fzd6, Fzd3)
- (Wnt1, Wnt10a, Wnt10b, Wnt7a, Wnt16, Wnt6, Wnt5a, Wnt2b, Wnt11, Wnt4, Wnt3a, Wnt5b, Wnt9b, Wnt2, Wnt3, Wnt7b) -> (Lrp5, Lrp6, Fzd1, Fzd8, Fzd4, Fzd2, Fzd7, Fzd9, Fzd5, Fzd6, Fzd3)
- (Fzd1, Fzd8, Fzd4, Fzd2, Fzd7, Fzd9, Fzd5, Fzd6, Fzd3) -> (Dvl2, Dvl3, Dvl1)
- (Dvl2, Dvl3, Dvl1) -> Calcium
- (Dvl2, Dvl3, Dvl1) -> (Mapk9, Mapk10, Mapk8)
- (Dvl2, Dvl3, Dvl1) -> Rhoa
- Calcium -> Cytoskeleton / planar cell polarity
- (Mapk9, Mapk10, Mapk8) -> Cytoskeleton / planar cell polarity
- Rhoa -> Cytoskeleton / planar cell polarity
- (Lrp5, Lrp6, Fzd1, Fzd8, Fzd4, Fzd2, Fzd7, Fzd9, Fzd5, Fzd6, Fzd3) -> (Dvl2, Dvl3, Dvl1)
- (Dvl2, Dvl3, Dvl1) -> CTNNB1
- CTNNB1 -> Transcription [nucleus]
- Nphp3:Invs complex -| (Dvl2, Dvl3, Dvl1)
- Nphp3:Invs complex -| (Dvl2, Dvl3, Dvl1) (dashed line; Proposed Inhibition)

Gene products (37): Nphp3, Rhoa, CTNNB1, Invs, Lrp5, Lrp6, Wnt1, Wnt10a, Wnt10b, Wnt7a, Wnt16, Wnt6, Wnt5a, Wnt2b, Wnt11, Wnt4, Wnt3a, Wnt5b, Wnt9b, Wnt2, Wnt3, Wnt7b, Fzd1, Fzd8, Fzd4, Fzd2, Fzd7, Fzd9, Fzd5, Fzd6, Fzd3, Dvl2, Dvl3, Dvl1, Mapk9, Mapk10, Mapk8

Small molecules: Calcium

Diagram labels: Non-canonical; Canonical; Cytoplasmic disheveled; Membrane-bound disheveled
References:
- Bissler JJ et al. (2010) Glomerulocystic kidney disease. Pediatr Nephrol. PMID 20091054
- Bergmann C et al. (2008) Loss of nephrocystin-3 function can cause embryonic lethality, Meckel-Gruber-like syndrome, situs inversus, and renal-hepatic-pancreatic dysplasia. Am J Hum Genet. PMID 18371931